Organism: Mus musculus
Category: Metabolite Pathway / Disease
Propagated by homology from SMP0000188

## Description
Guanidinoacetate Methyltransferase Deficiency (Creatine-Deficiency-Syndrome) is a rare autosomal recessive disease caused by a mutation in the GAMT gene which codes for guanidinoacetate N-methyltransferase. A deficiency in this enzyme results in accumulation of 3-methylglutaconic acid in urine; guanidoacetic acid in urine and serum. Decreased concentrations of creatine are found in serum and urine; and creatinine in plasma, spinal fluid, and urine. Symptoms, which present at birth, include failure to thrive, mental and motor retardation, hyoptonia, and seizures. Treatment includes arginine-restricted diet, sodium benzoate, and L-ornithine hydrochlorate.

## Reactions and transport
1. Carbon dioxide + 2 Adenosine triphosphate + Ammonia + Water => Carbamoyl phosphate + Phosphoric acid + 2 Adenosine diphosphate; catalyst: CAD protein (Cad); EC 6.3.4.16; in Mitochondrion
2. Carbamoyl phosphate + Ornithine => Citrulline + Phosphate; catalyst: Ornithine carbamoyltransferase, mitochondrial (Otc); EC 2.1.3.3; in Mitochondrial Matrix
3. Transport: 0 Citrulline [Mitochondrial Matrix] + Ornithine [Cytoplasm] => 0 Citrulline [Cytoplasm] + Ornithine [Mitochondrial Matrix]; transporter: Mitochondrial uncoupling protein 3 (Ucp3)
4. L-Aspartic acid + Citrulline + Adenosine triphosphate => Adenosine monophosphate + Argininosuccinic acid + Pyrophosphate; catalyst: Argininosuccinate synthase (Ass1); EC 6.3.4.5; in Cytoplasm
5. 2 Argininosuccinic acid => Fumaric acid + L-Arginine; catalyst: Argininosuccinate lyase (Asl); EC 4.3.2.1; in Cytoplasm
6. L-Arginine + tRNA(Arg) + Adenosine triphosphate => Adenosine monophosphate + Pyrophosphate + L-Arginyl-tRNA(Arg); catalyst: Probable arginine--tRNA ligase, mitochondrial (Rars2); EC 6.1.1.19; in Mitochondrial Matrix
7. Glycine + L-Arginine <=> Guanidoacetic acid + Ornithine; catalyst: Glycine amidinotransferase, mitochondrial (Gatm); EC 2.1.4.1; in Mitochondrial Matrix
8. Guanidoacetic acid + S-Adenosylmethionine => Creatine + S-Adenosylhomocysteine; catalyst: Guanidinoacetate N-methyltransferase (Gamt); EC 2.1.1.2; in Cytoplasm
9. Creatine + Adenosine triphosphate => Phosphocreatine + Adenosine diphosphate; catalyst: Creatine kinase B-type (Ckb); EC 2.7.3.2; in Cytoplasm
10. L-Arginine + Water => Ornithine + Urea; catalyst: Arginase-1 (Arg1); EC 3.5.3.1; in Cytoplasm
11. 4 Oxygen + 2 L-Arginine + 3 NADPH => 2 Nitric oxide + 3 NADP + 2 N(omega)-Hydroxyarginine + 4 Water; catalyst: Nitric-oxide synthase, brain (Nos1); EC 1.14.13.39; in Cell Membrane
12. Oxoglutaric acid + Ornithine <=> L-Glutamic γ-semialdehyde + L-Glutamic acid; catalyst: Ornithine aminotransferase, mitochondrial (Oat); EC 2.6.1.13; in Mitochondrial Matrix
13. L-Glutamic γ-semialdehyde + Water + NAD => L-Glutamic acid + NADH + Hydrogen Ion; catalyst: Delta-1-pyrroline-5-carboxylate dehydrogenase, mitochondrial (Aldh4a1); EC 1.2.1.88; in Mitochondrial Matrix
14. Water + L-Glutamic acid + NAD => Ammonia + Oxoglutaric acid + NADH; catalyst: Glutamate dehydrogenase 1, mitochondrial (Glud1); EC 1.4.1.3; in Mitochondrial Matrix
15. L-Glutamic γ-semialdehyde <=> 1-Pyrroline-5-carboxylic acid; spontaneous; in Mitochondrial Matrix
16. 1-Pyrroline-5-carboxylic acid <=> L-Proline; catalyst: Proline dehydrogenase 1, mitochondrial (Prodh); EC 1.5.5.2; in Mitochondrial Matrix
17. L-Proline + NAD => 1-Pyrroline-5-carboxylic acid + NADH; catalyst: Pyrroline-5-carboxylate reductase 2 (Pycr2); EC 1.5.1.2; in Cytoplasm
18. 2 Water + 1-Pyrroline-5-carboxylic acid + NAD <=> L-Glutamic acid + NADH; catalyst: Delta-1-pyrroline-5-carboxylate dehydrogenase, mitochondrial (Aldh4a1); in Mitochondrial Matrix
19. L-Proline => D-Proline; in Cytosol
20. D-Proline + Water + Oxygen => 1-Pyrroline-2-carboxylic acid + Hydrogen peroxide + Ammonia; catalyst: D-amino-acid oxidase (Dao); EC 1.4.3.3; in Lysosome
21. Adenosine triphosphate + tRNA(Pro) + L-Proline => Adenosine monophosphate + L-Prolyl-tRNA(Pro) + Pyrophosphate; catalyst: Bifunctional glutamate/proline--tRNA ligase (Eprs1); in Cytoplasm
22. Oxygen + Oxoglutaric acid + L-Proline => 4-Hydroxyproline + Carbon dioxide + Succinic acid; catalyst: Prolyl 4-hydroxylase (P4ha3); EC 1.14.11.2; in Cytoplasm
23. 4-Hydroxyproline + NAD => NADH + Pyrroline hydroxycarboxylic acid; catalyst: Pyrroline-5-carboxylate reductase 2 (Pycr2); EC 1.5.1.2; in Cytoplasm
24. NAD + Water + Pyrroline hydroxycarboxylic acid => 4-Hydroxy-L-glutamic acid + NADPH; catalyst: Delta-1-pyrroline-5-carboxylate dehydrogenase, mitochondrial (Aldh4a1); EC 1.2.1.88; in Mitochondrion
25. 4-Hydroxy-L-glutamic acid <=> L-4-Hydroxyglutamate semialdehyde; catalyst: Proline dehydrogenase 1, mitochondrial (Prodh); EC 1.5.5.2; in Mitochondrion
26. NAD + 4-Hydroxy-L-glutamic acid + Water => NADPH + L-4-Hydroxyglutamate semialdehyde; catalyst: Delta-1-pyrroline-5-carboxylate dehydrogenase, mitochondrial (Aldh4a1); EC 1.2.1.88; in Mitochondrion
27. Oxalacetic acid + 4-Hydroxy-L-glutamic acid => L-Aspartic acid + 4-Hydroxy-2-oxoglutaric acid; catalyst: Aspartate aminotransferase, cytoplasmic (Got1); in Cytosol
28. Pyrroline hydroxycarboxylic acid <=> L-4-Hydroxyglutamate semialdehyde; spontaneous; in Mitochondrion
29. Water + 4-Hydroxyproline + Oxygen => 1-Pyrroline-4-hydroxy-2-carboxylate + Hydrogen peroxide + Ammonia; catalyst: D-amino-acid oxidase (Dao); EC 1.4.3.3; in Lysosome
30. 4-Hydroxyproline <=> Pyrroline hydroxycarboxylic acid; catalyst: Proline dehydrogenase 1, mitochondrial (Prodh); EC 1.5.5.2; in Mitochondrial Matrix

## Linked pathways
D-Arginine and D-Ornithine Metabolism (SMP0000036) via Ornithine, L-Arginine; Alanine Metabolism (SMP0000055) via L-Aspartic acid; Citric Acid Cycle (SMP0000057) via Fumaric acid

## Proteins
Nitric oxide synthase, brain (Nos1, Q9Z0J4); Aspartate aminotransferase, cytoplasmic (Got1, P05201); D-amino-acid oxidase (Dao, P18894); Argininosuccinate lyase (Asl, Q91YI0); Pyrroline-5-carboxylate reductase 2 (Pycr2, Q922Q4); Ornithine aminotransferase, mitochondrial (Oat, P29758); Arginase-1 (Arg1, Q61176); Bifunctional glutamate/proline--tRNA ligase (Eprs1, Q8CGC7); Creatine kinase B-type (Ckb, Q04447); Probable arginine--tRNA ligase, mitochondrial (Rars2, Q3U186); Prolyl 4-hydroxylase subunit alpha-3 (P4ha3, Q6W3F0); Argininosuccinate synthase (Ass1, P16460); Proline dehydrogenase 1, mitochondrial (Prodh, Q9WU79); CAD protein (Cad, B2RQC6); Delta-1-pyrroline-5-carboxylate dehydrogenase, mitochondrial (Aldh4a1, Q8CHT0); Guanidinoacetate N-methyltransferase (Gamt, O35969); Glycine amidinotransferase, mitochondrial (Gatm, Q9D964); Glutamate dehydrogenase 1, mitochondrial (Glud1, P26443); Mitochondrial uncoupling protein 3 (Ucp3, P56501); Ornithine carbamoyltransferase, mitochondrial (Otc, P11725)

## Metabolites
1-Pyrroline-2-carboxylic acid; 1-Pyrroline-4-hydroxy-2-carboxylate; 1-Pyrroline-5-carboxylic acid; 4-Hydroxy-2-oxoglutaric acid; 4-Hydroxy-L-glutamic acid; 4-Hydroxyproline; Adenosine diphosphate; Adenosine monophosphate; Adenosine triphosphate; Ammonia; Argininosuccinic acid; Carbamoyl phosphate; Carbon dioxide; Citrulline; Creatine; D-Proline; Fumaric acid; Glycine; Guanidoacetic acid; Hydrogen Ion; Hydrogen peroxide; L-4-Hydroxyglutamate semialdehyde; L-Arginine; L-Aspartic acid; L-Glutamic acid; L-Glutamic γ-semialdehyde; L-Proline; N(omega)-Hydroxyarginine; NAD; NADH; NADP; NADPH; Nitric oxide; Ornithine; Oxalacetic acid; Oxoglutaric acid; Oxygen; Phosphate; Phosphocreatine; Phosphoric acid; Pyrophosphate; Pyrroline hydroxycarboxylic acid; S-Adenosylhomocysteine; S-Adenosylmethionine; Succinic acid; Urea; Water

## References
PMID 19289269, PMID 1708740, PMID 15489334, PMID 21183079, PMID 16141072, PMID 19468303, PMID 1711373, PMID 1286668, PMID 10192398

Pathway: Guanidinoacetate Methyltransferase Deficiency (GAMT Deficiency) (SMP0120490, PW121744)